Biotin biosynthesis in Paenibacillus sambharensis

Class: Cofactor biosynthesis. Proteins placed by automatic annotation (unreviewed entries).

Sub-pathway: 7,8-diaminononanoate from 8-amino-7-oxononanoate (SAM route)
Step 1 of 1: adenosylmethionine--8-amino-7-oxononanoate transaminase (EC 2.6.1.62). Genes: bioA (DNH61_08260, A0A2W1LXU8)
  (8S)-8-amino-7-oxononanoate + S-adenosyl-L-methionine = S-adenosyl-4-methylsulfanyl-2-oxobutanoate + (7R,8S)-7,8-diammoniononanoate [RHEA:16861]

Sub-pathway: biotin from 7,8-diaminononanoate
Step 1 of 2: dethiobiotin synthase (EC 6.3.3.3). Genes: bioD (DNH61_08265, A0A2W1L855)
  (7R,8S)-7,8-diammoniononanoate + CO2 + ATP = (4R,5S)-dethiobiotin + ADP + phosphate + 3 H(+) [RHEA:15805]
Step 2 of 2: biotin synthase (EC 2.8.1.6). Genes: bioB (DNH61_08270, A0A2W1LC99)
  (4R,5S)-dethiobiotin + (sulfur carrier)-SH + 2 reduced [2Fe-2S]-[ferredoxin] + 2 S-adenosyl-L-methionine = (sulfur carrier)-H + biotin + 2 5'-deoxyadenosine + 2 L-methionine + 2 oxidized [2Fe-2S]-[ferredoxin] [RHEA:22060]

Not placed at a step:
Member: malonyl-[acyl-carrier protein] O-methyltransferase (EC 2.1.1.197). Genes: bioC (DNH61_08285, A0A2W1LX96)
  malonyl-[ACP] + S-adenosyl-L-methionine = malonyl-[ACP] methyl ester + S-adenosyl-L-homocysteine [RHEA:17105]
Member: 8-amino-7-oxononanoate synthase (EC 2.3.1.47). Genes: bioF (DNH61_08275, A0A2W1L874)
  6-carboxyhexanoyl-[ACP] + L-alanine + H(+) = (8S)-8-amino-7-oxononanoate + holo-[ACP] + CO2 [RHEA:42288]
